# Lipid metabolism > phytosterol biosynthesis > phytosterol C4-demethylation complex > sterone ketoreductase component SKR

Organism: Glycine max
Source: MapMan bin assignment (PLAZA 5.0)

Genes assigned to this bin (1):
- LOC100809416 (NADPH-dependent aldehyde reductase-like protein, chloroplastic)

Identifier: 5.5.2.4
Parent bin: Lipid metabolism > phytosterol biosynthesis > phytosterol C4-demethylation complex
